Organism: Triticum turgidum
Source: MapMan bin assignment (PLAZA 5.0)

Genes assigned to this bin (3):
- TRITD6Av1G074150
- TRITD6Bv1G078190
- TRITD7Bv1G121150

MapMan bin: Protein biosynthesis > organelle machinery > mitochondrial ribosome > small ribosomal subunit proteome > component mtRPS21 or psRPS21
Identifier: 17.7.1.2.18
Parent bin: Protein biosynthesis > organelle machinery > mitochondrial ribosome > small ribosomal subunit proteome
